Receptor: robo3
Organism: Danio rerio

Ligands in cell-cell communication lists:
ncam1a: listed by ConnectomeDB2025; inferred from the human pair; PMID 16226035
nell2a (Protein kinase C-binding protein NELL2a): listed by ConnectomeDB2025; inferred from the human pair; PMID 26586761
robo1: listed by ConnectomeDB2025; inferred from the human pair; PMID 16226035
robo3: listed by ConnectomeDB2025; inferred from the human pair; PMID 16226035
slit3: listed by ConnectomeDB2025; inferred from the human pair; PMID 29504949